Organism: Oryza sativa ssp. indica
Source: MapMan bin assignment (PLAZA 5.0)

Genes assigned to this bin (6):
OsR498G0307229400.01, OsR498G0306849000.01, OsR498G1222099100.01, OsR498G0815117500.01, OsR498G0713686200.01, OsR498G0100836400.01

MapMan bin: Cell wall organisation > cell wall proteins > hydroxyproline-rich glycoprotein activities > arabinogalactan-protein activities > arabinogalactan protein glycosylation > hydroxyproline O-galactosyltransferase (GALT)
Identifier: 21.4.1.1.5.1
Parent bin: Cell wall organisation > cell wall proteins > hydroxyproline-rich glycoprotein activities > arabinogalactan-protein activities > arabinogalactan protein glycosylation
